# Protein homeostasis > proteolysis > metallopeptidase activities

Organism: Cardamine hirsuta
Source: MapMan bin assignment (PLAZA 5.0)

Protein homeostasis > proteolysis > metallopeptidase activities > M3-class metalloprotease (4):
CARHR060280, CARHR202760, CARHR264310, CARHR279570

Protein homeostasis > proteolysis > metallopeptidase activities > M8-class metalloprotease (Leishmanolysin) (1):
CARHR181510

Protein homeostasis > proteolysis > metallopeptidase activities > M10-class metalloprotease (Matrixin) (5):
- CARHR140290
- CARHR053070
- CARHR024430
- CARHR223140
- CARHR024410

Protein homeostasis > proteolysis > metallopeptidase activities > M16 families (6):
- CARHR006570
- CARHR136870
- CARHR167660
- CARHR167670
- CARHR167690
- CARHR270480

Protein homeostasis > proteolysis > metallopeptidase activities > M48 families (3):
- CARHR148330
- CARHR249000
- CARHR264600

Protein homeostasis > proteolysis > metallopeptidase activities > aminopeptidase activities (17):
- CARHR238810
- CARHR041920
- CARHR139340
- CARHR241120
- CARHR270340
- CARHR076890
- CARHR245470
- CARHR267330
- CARHR208580
- CARHR146660
- CARHR273810
- CARHR013650
- CARHR035910
- CARHR270350
- CARHR170310
- CARHR117960
- CARHR199920

Protein homeostasis > proteolysis > metallopeptidase activities > carboxypeptidase activities (7):
CARHR193160 CARHR164640 CARHR164650 CARHR284930 CARHR290280 CARHR291100 CARHR059950

Protein homeostasis > proteolysis > metallopeptidase activities > FtsH endopeptidase activities (13):
CARHR272800, CARHR266240, CARHR213750, CARHR124470, CARHR122360, CARHR040310, CARHR114870, CARHR007280, CARHR006040, CARHR284880, CARHR155660, CARHR199030, CARHR148550

Identifier: 19.4.5
Parent bin: Protein homeostasis > proteolysis
Child terms with annotated genes: Protein homeostasis > proteolysis > metallopeptidase activities > M3-class metalloprotease (4); Protein homeostasis > proteolysis > metallopeptidase activities > M8-class metalloprotease (Leishmanolysin) (1); Protein homeostasis > proteolysis > metallopeptidase activities > M10-class metalloprotease (Matrixin) (5); Protein homeostasis > proteolysis > metallopeptidase activities > M16 families (6); Protein homeostasis > proteolysis > metallopeptidase activities > M48 families (3); Protein homeostasis > proteolysis > metallopeptidase activities > aminopeptidase activities (17); Protein homeostasis > proteolysis > metallopeptidase activities > carboxypeptidase activities (7); Protein homeostasis > proteolysis > metallopeptidase activities > FtsH endopeptidase activities (13)
